Organism: Oryza sativa Japonica Group
Source: MapMan bin assignment (MapMan store resource 541)

Transcriptional regulator (1):
LOC4347213

Transcriptional key regulator (1):
LOC9272494

Acyl-CoA synthetase (1):
- LOC9267647 (4-coumarate--CoA ligase-like 9)

Fatty acyl-CoA reductase (1):
- LOC4331746 (fatty acyl-CoA reductase 2)

Hydroxyalkyl alpha-pyrone synthase (2):
LOC4343009, LOC4348937

Tetraketide alpha-pyrone reductase (2):
LOC4325988 LOC4346033

Medium-chain fatty acid hydroxylase (1):
LOC4344594

Long-chain fatty acid hydroxylase (1):
- LOC4331756 (cytochrome P450 704B1)

MapMan bin: Cell wall organisation > sporopollenin > biosynthesis
Identifier: 21.8.1
Parent bin: Cell wall organisation > sporopollenin
Child terms with annotated genes: Cell wall organisation > sporopollenin > biosynthesis > transcriptional regulator (MS1) (1); Cell wall organisation > sporopollenin > biosynthesis > transcriptional key regulator (MS188) (1); Cell wall organisation > sporopollenin > biosynthesis > acyl-CoA synthetase (ACS5) (1); Cell wall organisation > sporopollenin > biosynthesis > fatty acyl-CoA reductase (MS2) (1); Cell wall organisation > sporopollenin > biosynthesis > hydroxyalkyl alpha-pyrone synthase (PKS) (2); Cell wall organisation > sporopollenin > biosynthesis > tetraketide alpha-pyrone reductase (TKPR) (2); Cell wall organisation > sporopollenin > biosynthesis > medium-chain fatty acid hydroxylase (DEX2) (1); Cell wall organisation > sporopollenin > biosynthesis > long-chain fatty acid hydroxylase (CYP704B) (1)
